DTTP biosynthesis in Pseudoscardovia radai

Class: Pyrimidine metabolism. Proteins placed by automatic annotation (unreviewed entries).

Member: thymidylate synthase (EC 2.1.1.45). Genes: thyA (PSRA_0670, A0A261EZ26)
  dUMP + (6R)-5,10-methylene-5,6,7,8-tetrahydrofolate = 7,8-dihydrofolate + dTMP [RHEA:12104]
